Minicystis-rosea (paromita98/RECONSTRUCTION-OF-GENOME-SCALE-METABOLIC-MODEL): L-rhamnose degradation III
Organism: Minicystis rosea
5 reactions.

1. L-Rhamnofuranose:NAD+ 1-oxidoreductase (rxn02770_c0), EC 1.1.1.173
   NAD + L-Rhamnofuranose ⇌ H+ + NADH + L-Rhamno-1,4-lactone  (cytosol)

2. L-rhamno-1,4-lactone lactonohydrolase (rxn02675_c0), EC 3.1.1.65
   H2O + L-Rhamno-1,4-lactone ⇌ H+ + L-Rhamnonate  (cytosol)

3. L-Rhamnonate hydro-lyase (rxn02676_c0), EC 4.2.1.90
   L-Rhamnonate → H2O + 2-Dehydro-3-deoxy-L-rhamnonate  (cytosol)

4. L-fucose:NAD+ 1-oxidoreductase (rxn14044_c0), EC 1.1.1.173
   NAD + L-Fucose ⇌ H+ + NADH + L-Fucono-1,5-lactone  (cytosol)

5. L-fuconolactone hydrolase (rxn90010_c0), EC 3.1.1.65
   H2O + L-Fucono-1,5-lactone → H+ + L-Fuconate  (cytosol)